Organism: Stecheria intestinalis. Proteins placed by automatic annotation (unreviewed entries).

Sub-pathway: L-isoleucine from 2-oxobutanoate
Step 4 of 4: branched-chain-amino-acid transaminase (EC 2.6.1.42). Genes: FYJ51_09415 (A0A7X2TGU4)
  L-valine + 2-oxoglutarate = 3-methyl-2-oxobutanoate + L-glutamate [RHEA:24813]
  L-leucine + 2-oxoglutarate = 4-methyl-2-oxopentanoate + L-glutamate [RHEA:18321]
  L-isoleucine + 2-oxoglutarate = (S)-3-methyl-2-oxopentanoate + L-glutamate [RHEA:24801]

Pathway: L-isoleucine biosynthesis (amino-acid biosynthesis) in Stecheria intestinalis.
